exRNA mechanism of action and biogenesis
Organism: Equus caballus. WikiPathways WP2805.
This pathway was inferred from Homo sapiens pathway WP2805.gpml (WP2805_r106523) with a 100.0% conversion rate.
Classified as: microRNA pathway

The process of RNA-interference in eukaryotic cells. Long precursor microRNA (miRNA), called pri-miRNA, is cleaved by RNase III endonuclease (Drosha) into pieces of approximately 70 nucleotides each (called pre-miRNA) in the nucleus. Following transportation into the cytoplasm by exportin 5 another RNase III endonuclease (Dicer) cleaves it into mature miRNA segments. Degradation of messenger RNA (mRNA) and translational repression occurs after miRNA binds to the RNA-induced silencing complex (RISC). Cytoplasmic long double-stranded RNA (dsRNA) is cleaved by Dicer into small interfering RNA (siRNA), which is incorporated into RISC, resulting in the cleavage and degradation of specific target mRNA. Synthetic double-stranded siRNA is not processed by Dicer and directly incorporated by the RISC. 
After cleavage by Dicer, mature miRNAs can also be released out of cells in exosomes, microvesicles or apoptotic bodies, or bond to some high-density lipoprotein (HDL) and Argonaute protein 2 (Ago2). Viral miRNAs exported from the nucleus are processed in the same way.

Proteins on this pathway have targeted assays available via the [https://assays.cancer.gov/available_assays?wp_id=WP2805 CPTAC Assay Portal]

Steps of the pathway:
- pri-miRNA [nucleus] -> pre-miRNA [nucleus] (promoted by DROSHA:DGCR8 complex)
- pre-miRNA [nucleus] -> (miRNA, exo-siRNA) (promoted by DICER1, XPO5 [nucleus])
- (miRNA, exo-siRNA) -> RISC (inhibited by ERI1)
- RISC -> Translational repression or mRNA degradation
- Viral miRNA [nucleus] -> siRNA (promoted by DICER1)
- siRNA -> Exosome
- siRNA -> RISC
- siRNA -> Microvesicle
- Exosome -> Exosome (siRNA)
- RISC -> mRNA cleavage and degradation
- dsRNA -> siRNA (promoted by DICER1)

Also drawn, without a connecting line: RNA-induced silencing complex; RISC; Exogenous small interfering RNAs; Nucleus (exo-siRNA); (AGO2, siRNA); Apoptotic body (siRNA); (HDL, siRNA)

Gene products (6): DICER1, XPO5, DROSHA, ERI1, DGCR8, AGO2

Small molecules: HDL

Diagram labels: Nucleus
Literature for components:
- ERI1: PMID 24929628
References:
- Giza DE et al. (2016) Cellular and viral microRNAs in sepsis: mechanisms of action and clinical applications. Cell Death Differ. PMID 27740627
- Ozpolat B et al. (2014) Liposomal siRNA nanocarriers for cancer therapy. Adv Drug Deliv Rev. PMID 24384374
- Thomas MF et al. (2014) Eri1: a conserved enzyme at the crossroads of multiple RNA-processing pathways. Trends Genet. PMID 24929628